A KEGG organism pathway
Organism: Moraxella nonliquefaciens (Prokaryotes > Bacteria > other Gammaproteobacteria > Moraxella)
Genes are placed on KEGG's reference pathway by orthology. The organism may not use every step.

## Reaction sequence 1
(1) Acetyl-CoA <=> Acetyl phosphate. Acetyl-CoA + Orthophosphate <=> CoA + Acetyl phosphate (R00230, EC 2.3.1.8). Catalysed by phosphate acetyltransferase: pta (I6G26_04550).
(2) Acetyl phosphate <=> Acetate. ATP + Acetate <=> ADP + Acetyl phosphate (R00315, EC 2.7.2.1). Catalysed by acetate kinase: I6G26_04545.

## Further reactions
  Acetyl-CoA => Malonyl-CoA. ATP + Acetyl-CoA + HCO3- <=> ADP + Orthophosphate + Malonyl-CoA (R00742, EC 6.4.1.2). Catalysed by acetyl-CoA carboxylase, biotin carboxylase subunit: accC (I6G26_05345); acetyl-CoA carboxylase carboxyl transferase subunit alpha: I6G26_00615; acetyl-CoA carboxylase carboxyl transferase subunit beta: I6G26_03700; acetyl-CoA carboxylase biotin carboxyl carrier protein: accB (I6G26_05350).
  Succinate <=> Fumarate. Quinone + Succinate <=> Hydroquinone + Fumarate (R02164, EC 1.3.5.1). Catalysed by succinate dehydrogenase flavoprotein subunit: I6G26_00995; succinate dehydrogenase iron-sulfur subunit: I6G26_00990; succinate dehydrogenase cytochrome b subunit: sdhC (I6G26_01005); succinate dehydrogenase membrane anchor subunit: sdhD (I6G26_01000).
  Fumarate <=> (S)-Malate. (S)-Malate <=> Fumarate + H2O (R01082, EC 4.2.1.2). Catalysed by fumarate hydratase, class II: fumC (I6G26_08725).
  Acetoacetyl-CoA => Acetyl-CoA. 2 Acetyl-CoA <=> CoA + Acetoacetyl-CoA (R00238, EC 2.3.1.9). Catalysed by acetyl-CoA C-acetyltransferase: I6G26_06950.
  Pyruvate => Phosphoenolpyruvate. ATP + Pyruvate + H2O <=> AMP + Phosphoenolpyruvate + Orthophosphate (R00199, EC 2.7.9.2). Catalysed by pyruvate, water dikinase: ppsA (I6G26_08100).
  Oxaloacetate => (S)-Malate. (S)-Malate + NAD+ <=> Oxaloacetate + NADH + H+ (R00342, EC 1.1.1.37). Catalysed by malate dehydrogenase: I6G26_09930.
  2-Oxoglutarate => Isocitrate. Isocitrate + NADP+ <=> 2-Oxoglutarate + CO2 + NADPH + H+ (R00267, EC 1.1.1.42). Catalysed by isocitrate dehydrogenase: I6G26_04535.
  Isocitrate => cis-Aconitate. Isocitrate <=> cis-Aconitate + H2O (R01900, EC 4.2.1.3). Catalysed by aconitate hydratase 2 / 2-methylisocitrate dehydratase: acnB (I6G26_04110).
  cis-Aconitate => Citrate. Citrate <=> cis-Aconitate + H2O (R01325, EC 4.2.1.3). Catalysed by aconitate hydratase 2 / 2-methylisocitrate dehydratase: acnB.
  Formate + Tetrahydrofolate => 10-Formyltetrahydrofolate. Tetrahydrofolate + Formate + ATP <=> ADP + Orthophosphate + 10-Formyltetrahydrofolate (R00943, EC 6.3.4.3). Catalysed by formate--tetrahydrofolate ligase: I6G26_08360.
  10-Formyltetrahydrofolate => 5,10-Methenyltetrahydrofolate. 5,10-Methenyltetrahydrofolate + H2O <=> 10-Formyltetrahydrofolate + H+ (R01655, EC 3.5.4.9). Catalysed by methylenetetrahydrofolate dehydrogenase (NADP+) / methenyltetrahydrofolate cyclohydrolase: folD (I6G26_07595).
  5,10-Methenyltetrahydrofolate => 5,10-Methylenetetrahydrofolate. 5,10-Methylenetetrahydrofolate + NADP+ <=> 5,10-Methenyltetrahydrofolate + NADPH (R01220, EC 1.5.1.5). Catalysed by methylenetetrahydrofolate dehydrogenase (NADP+) / methenyltetrahydrofolate cyclohydrolase: folD.

## Compounds on the reference map, across all species
CO2; Pyruvate; Acetyl-CoA; 2-Oxoglutarate; Acetate; Oxaloacetate; Succinate; Glyoxylate; Formate; Phosphoenolpyruvate; Malonyl-CoA; Succinyl-CoA; Propanoyl-CoA; Tetrahydrofolate; Fumarate; 5,10-Methylenetetrahydrofolate; (S)-Malate; Citrate; 3-Oxopropanoate; Acetyl phosphate; Succinate semialdehyde; 10-Formyltetrahydrofolate; CO; HCO3-; Isocitrate; Acetoacetyl-CoA; cis-Aconitate; 5-Methyltetrahydrofolate; 5,10-Methenyltetrahydrofolate; (3S)-Citryl-CoA; (S)-Methylmalonyl-CoA; Crotonoyl-CoA; Propenoyl-CoA; 4-Hydroxybutanoic acid; (3S)-Citramalyl-CoA; 3-Hydroxypropanoate; (S)-3-Hydroxybutanoyl-CoA; (R)-Methylmalonyl-CoA; L-Malyl-CoA; 3-Hydroxypropionyl-CoA; L-erythro-3-Methylmalyl-CoA; 2-Methylfumaryl-CoA; 4-Hydroxybutyryl-CoA; 3-Methylfumaryl-CoA

This pathway is Carbon fixation pathways in prokaryotes - Moraxella nonliquefaciens.
KEGG pathway mnn00720
Class: Metabolism > Energy metabolism

Carbon fixation is an important pathway for autotrophs living in various environments. Plants and cyanobacteria fix CO2 as organic compounds using solar energy mainly by the reductive pentose phosphate cycle (also called Calvin cycle, Calvin-Benson cycle, or Calvin-Benson-Bassham cycle). There are, at least, five additional carbon fixation pathways known to exist in autotrophic bacteria and archaea, which differ in reducing compounds, energy source, and oxygen sensitivity of enzymes. (i) The reductive citric acid cycle (Arnon-Buchanan cycle) is found in microaerophiles and anaerobes, such as green sulfur bacteria. In one complete turn of this cycle, four molecules of CO2 are fixed by the enzymes that are sensitive to oxygen, resulting in the production of one molecule of oxaloacetate, which is itself an intermediate of the cycle. (ii) The reductive acetyl-CoA pathway (Wood-Ljungdahl pathway) is found in strictly anaerobic bacteria and archaea (Proteobacteria, Planctomycetes, Spirochaetes, and Euryarchaeota), some of which are methane-forming. A bifunctional enzyme, carbon monoxide dehydrogenase/acetyl-CoA synthase, catalyzes the reactions from CO2 to CO and from CO2 to a methyl group, and then to generate acetyl-CoA. (iii) The 3-hydroxypropionate bicycle is found in some green non-sulphur bacteria of the family Chloroflexaceae. In one complete turn of this bicycle, three molecules of bicarbonate are converted into one molecule of pyruvate. In addition, this bicycle provides the secondary benefit of useful intermediates for biosynthesis: acetyl-CoA, glyoxylate, and succinyl-CoA. (iv) The hydroxypropionate-hydroxybutyrate cycle is found in aerobic Crenarchaeota, Acidianus, Metallosphaera, and Sulfolobales. Some of the intermediates and the carboxylation reactions are the same as in the 3-hydroxypropionate bicycle. One complete turn of this cycle generates two molecules of acetyl-CoA, one of which is reutilized in the the cycle and the other is removed for cell material biosynthesis. (v) The dicarboxylate-hydroxybutyrate cycle was named after its intermediates: succinate (a kind of dicarboxylate) and hydroxybutyrate. This cycle has been found only in Ignicoccus hospitals, a strictly anaerobic hyperthermophilic archaea. Recent genome study suggests that this cycle may exist in Desulfurococcales (to which Ignicoccus belongs) and Thermoproteales (a taxon close to the origin of archaea). The first half of the cycle, from acetyl-CoA to succinate-CoA, corresponds to the reductive citric acid cycle and the latter half of the cycle, from succinate-CoA to two molecules of acetyl-CoA, corresponds to the hydroxypropionate-hydroxybutyrate cycle.

## Modules complete in this genome
  Phosphate acetyltransferase-acetate kinase pathway, acetyl-CoA => acetate (M00579)

## Related pathways
  Carbon fixation by Calvin cycle
